One subsystem of Gut microbiome atlas model msp_1493, a genome-scale metabolic model of unclassified Bacteroides (metagenomic species pangenome msp_1493): 153 reactions.
The model file names no subsystems; reactions are grouped by the subsystem or pathway that their identifiers have in BiGG, VMH, KEGG or MetaCyc, so a group may be only a fragment of its pathway.

1. t_Cl
   Cl- [boundary] <=> Cl- [cytosol]

2. t_Sulfate
   Sulfate [boundary] <=> Sulfate [cytosol]

3. t_Cu2+
   Cu2+ [boundary] <=> Cu2+ [cytosol]

4. t_Mg
   Mg [boundary] <=> Mg [cytosol]

5. t_Ca2+
   Ca2+ [boundary] <=> Ca2+ [cytosol]

6. t_NH3
   NH3 [boundary] <=> NH3 [cytosol]

7. t_H2O
   H2O [boundary] <=> H2O [cytosol]

8. t_Biomass
   Biomass [boundary] <=> Biomass [cytosol]

9. t_Butyrate
   Butyrate [boundary] <=> Butyrate [cytosol]

10. t_D-Lactate
   D-Lactate [boundary] <=> D-Lactate [cytosol]

11. t_Ethanol
   Ethanol [boundary] <=> Ethanol [cytosol]

12. t_Formate
   Formate [boundary] <=> Formate [cytosol]

13. t_H2
   H2 [boundary] <=> H2 [cytosol]

14. t_Nitrite
   Nitrite [boundary] <=> Nitrite [cytosol]

15. t_Phosphate
   Phosphate [boundary] <=> Phosphate [cytosol]

16. t_Propionate
   Propionate [boundary] <=> Propionate [cytosol]

17. t_O2
   O2 [boundary] <=> O2 [cytosol]

18. t_D-Glucose
   D-Glucose [boundary] <=> D-Glucose [cytosol]

19. t_CO2
   CO2 [boundary] <=> CO2 [cytosol]

20. t_Acetate
   Acetate [boundary] <=> Acetate [cytosol]

21. t_Succinate
   Succinate [boundary] <=> Succinate [cytosol]

22. t_H2S
   H2S [boundary] <=> H2S [cytosol]

23. t_Fe2
   Fe2+ [boundary] <=> Fe2+ [cytosol]

24. t_fe3
   fe3 [boundary] <=> fe3 [cytosol]

25. t_Acetaldehyde
   Acetaldehyde [boundary] <=> Acetaldehyde [cytosol]

26. t_Adenosine
   Adenosine [boundary] <=> Adenosine [cytosol]

27. t_AMP
   AMP [boundary] <=> AMP [cytosol]

28. t_Amylotriose
   Amylotriose [boundary] <=> Amylotriose [cytosol]

29. t_BIOT
   BIOT [boundary] <=> BIOT [cytosol]

30. t_Choline
   Choline [boundary] <=> Choline [cytosol]

31. t_Cytidine
   Cytidine [boundary] <=> Cytidine [cytosol]

32. t_Cytosine
   Cytosine [boundary] <=> Cytosine [cytosol]

33. t_DAlanine
   D-Alanine [boundary] <=> D-Alanine [cytosol]

34. t_Deoxyadenosine
   Deoxyadenosine [boundary] <=> Deoxyadenosine [cytosol]

35. t_Deoxycytidine
   Deoxycytidine [boundary] <=> Deoxycytidine [cytosol]

36. t_Deoxyguanosine
   Deoxyguanosine [boundary] <=> Deoxyguanosine [cytosol]

37. t_Deoxyinosine
   Deoxyinosine [boundary] <=> Deoxyinosine [cytosol]

38. t_Deoxyuridine
   Deoxyuridine [boundary] <=> Deoxyuridine [cytosol]

39. t_DRibose
   D-Ribose [boundary] <=> D-Ribose [cytosol]

40. t_DSerine
   D-Serine [boundary] <=> D-Serine [cytosol]

41. t_Glycerol
   Glycerol [boundary] <=> Glycerol [cytosol]

42. t_GSH
   GSH [boundary] <=> GSH [cytosol]

43. t_Guanine
   Guanine [boundary] <=> Guanine [cytosol]

44. t_H2S2O3
   H2S2O3 [boundary] <=> H2S2O3 [cytosol]

45. t_Heme
   Heme [boundary] <=> Heme [cytosol]

46. t_Homocysteine
   Homocysteine [boundary] <=> Homocysteine [cytosol]

47. t_HYXN
   HYXN [boundary] <=> HYXN [cytosol]

48. t_Inosine
   Inosine [boundary] <=> Inosine [cytosol]

49. t_LACT
   LACT [boundary] <=> LACT [cytosol]

50. t_LAlanine
   L-Alanine [boundary] <=> L-Alanine [cytosol]

51. t_LArabinose
   L-Arabinose [boundary] <=> L-Arabinose [cytosol]

52. t_LArginine
   L-Arginine [boundary] <=> L-Arginine [cytosol]

53. t_LAsparagine
   L-Asparagine [boundary] <=> L-Asparagine [cytosol]

54. t_LAspartate
   L-Aspartate [boundary] <=> L-Aspartate [cytosol]

55. t_LCysteine
   L-Cysteine [boundary] <=> L-Cysteine [cytosol]

56. t_LGlutamate
   L-Glutamate [boundary] <=> L-Glutamate [cytosol]

57. t_LGlutamine
   L-Glutamine [boundary] <=> L-Glutamine [cytosol]

58. t_LHistidine
   L-Histidine [boundary] <=> L-Histidine [cytosol]

59. t_LInositol
   L-Inositol [boundary] <=> L-Inositol [cytosol]

60. t_LIsoleucine
   L-Isoleucine [boundary] <=> L-Isoleucine [cytosol]

61. t_LLeucine
   L-Leucine [boundary] <=> L-Leucine [cytosol]

62. t_LLysine
   L-Lysine [boundary] <=> L-Lysine [cytosol]

63. t_LMethionine
   L-Methionine [boundary] <=> L-Methionine [cytosol]

64. t_LPhenylalanine
   L-Phenylalanine [boundary] <=> L-Phenylalanine [cytosol]

65. t_LThreonine
   L-Threonine [boundary] <=> L-Threonine [cytosol]

66. t_LTryptophan
   L-Tryptophan [boundary] <=> L-Tryptophan [cytosol]

67. t_LTyrosine
   L-Tyrosine [boundary] <=> L-Tyrosine [cytosol]

68. t_LValine
   L-Valine [boundary] <=> L-Valine [cytosol]

69. t_Maltose
   Maltose [boundary] <=> Maltose [cytosol]

70. t_Niacin
   Niacin [boundary] <=> Niacin [cytosol]

71. t_Ornithine
   Ornithine [boundary] <=> Ornithine [cytosol]

72. t_PPi
   PPi [boundary] <=> PPi [cytosol]

73. t_XAN
   XAN [boundary] <=> XAN [cytosol]

74. t_5Deoxyadenosine
   5'-Deoxyadenosine [boundary] <=> 5'-Deoxyadenosine [cytosol]

75. t_Acetoacetate
   Acetoacetate [boundary] <=> Acetoacetate [cytosol]

76. t_Calomide
   Calomide [boundary] <=> Calomide [cytosol]

77. t_Carnosine
   Carnosine [boundary] <=> Carnosine [cytosol]

78. t_Cbl
   Cbl [boundary] <=> Cbl [cytosol]

79. t_Citrate
   Citrate [boundary] <=> Citrate [cytosol]

80. t_CysGly
   Cys-Gly [boundary] <=> Cys-Gly [cytosol]

81. t_Dulcose
   Dulcose [boundary] <=> Dulcose [cytosol]

82. t_Glycine
   Glycine [boundary] <=> Glycine [cytosol]

83. t_Glycolaldehyde
   Glycolaldehyde [boundary] <=> Glycolaldehyde [cytosol]

84. t_LProline
   L-Proline [boundary] <=> L-Proline [cytosol]

85. t_Maltohexaose
   Maltohexaose [boundary] <=> Maltohexaose [cytosol]

86. t_Methanol
   Methanol [boundary] <=> Methanol [cytosol]

87. t_NAcetylDglucosamine
   N-Acetyl-D-glucosamine [boundary] <=> N-Acetyl-D-glucosamine [cytosol]

88. t_Putrescine
   Putrescine [boundary] <=> Putrescine [cytosol]

89. t_Pyridoxal
   Pyridoxal [boundary] <=> Pyridoxal [cytosol]

90. t_Riboflavin
   Riboflavin [boundary] <=> Riboflavin [cytosol]

91. t_Spermidine
   Spermidine [boundary] <=> Spermidine [cytosol]

92. t_Sucrose
   Sucrose [boundary] <=> Sucrose [cytosol]

93. t_Taurine
   Taurine [boundary] <=> Taurine [cytosol]

94. t_Thiamin
   Thiamin [boundary] <=> Thiamin [cytosol]

95. t_Thyminose
   Thyminose [boundary] <=> Thyminose [cytosol]

96. t_Uracil
   Uracil [boundary] <=> Uracil [cytosol]

97. t_Uridine
   Uridine [boundary] <=> Uridine [cytosol]

98. t_Mn2+
   Mn2+ [boundary] <=> Mn2+ [cytosol]

99. t_Fumarate
   Fumarate [boundary] <=> Fumarate [cytosol]

100. t_Oxidized glutathione
   Oxidized glutathione [boundary] <=> Oxidized glutathione [cytosol]

101. t_Adenine
   Adenine [boundary] <=> Adenine [cytosol]

102. t_Nicotinamide
   Nicotinamide [boundary] <=> Nicotinamide [cytosol]

103. t_4-Hydroxybenzoate
   4-Hydroxybenzoate [boundary] <=> 4-Hydroxybenzoate [cytosol]

104. t_Co2+
   Co2+ [boundary] <=> Co2+ [cytosol]

105. t_D-Glutamate
   D-Glutamate [boundary] <=> D-Glutamate [cytosol]

106. t_Chorismate
   Chorismate [boundary] <=> Chorismate [cytosol]

107. t_Folate
   Folate [boundary] <=> Folate [cytosol]

108. t_N-Acetyl-D-mannosamine
   N-Acetyl-D-mannosamine [boundary] <=> N-Acetyl-D-mannosamine [cytosol]

109. t_Siroheme
   Siroheme [boundary] <=> Siroheme [cytosol]

110. t_Selenate
   Selenate [boundary] <=> Selenate [cytosol]

111. t_Menaquinone 7
   Menaquinone 7 [boundary] <=> Menaquinone 7 [cytosol]

112. NADH dehydrogenase (menaquinone-7 & 4 protons), EC 1.6.5.3
   NADH [cytosol] + 5 H+ [cytosol] + Menaquinone 7 [cytosol] => NAD [cytosol] + mql7 [cytosol] + 4 H+ [extracellularC]

113. NADH dehydrogenase (Menaquinone 7 & 2 protons)
   NADH [cytosol] + 3 H+ [cytosol] + Menaquinone 7 [cytosol] => NAD [cytosol] + mql7 [cytosol] + 2 H+ [extracellularC]

114. t_2-Demethylmenaquinone 8
   2-Demethylmenaquinone 8 [boundary] <=> 2-Demethylmenaquinone 8 [cytosol]

115. NADH dehydrogenase (demethylmenaquinone-8 & 3 protons) (periplasm), EC 1.6.5.3
   NADH [cytosol] + 2-Demethylmenaquinone 8 [cytosol] + H+ [extracellularC] => NAD [cytosol] + 2-Demethylmenaquinol 8 [cytosol]

116. NADH dehydrogenase (demethylmenaquinone-8 & 2.8 protons), EC 1.6.5.3
   NADH [cytosol] + 3.8 H+ [cytosol] + 2-Demethylmenaquinone 8 [cytosol] => NAD [cytosol] + 2-Demethylmenaquinol 8 [cytosol] + 2.8 H+ [extracellularC]

117. t_Menaquinone 8
   Menaquinone 8 [boundary] <=> Menaquinone 8 [cytosol]

118. NADH dehydrogenase (menaquinone-8 & 3 protons) (periplasm), EC 1.6.5.3
   NADH [cytosol] + 4 H+ [cytosol] + Menaquinone 8 [cytosol] => NAD [cytosol] + Menaquinol 8 [cytosol] + 3 H+ [extracellularC]

119. NADH dehydrogenase (menaquinone-8 & 2 protons), EC 1.6.5.3
   NADH [cytosol] + 3 H+ [cytosol] + Menaquinone 8 [cytosol] => NAD [cytosol] + Menaquinol 8 [cytosol] + 2 H+ [extracellularC]

120. t_Ubiquinone-8
   Ubiquinone-8 [boundary] <=> Ubiquinone-8 [cytosol]

121. t_2-Oxobutyrate
   2-Oxobutyrate [boundary] <=> 2-Oxobutyrate [cytosol]

122. t_3MOP
   3MOP [boundary] <=> 3MOP [cytosol]

123. t_ABEE
   ABEE [boundary] <=> ABEE [cytosol]

124. t_Neu5Ac
   Neu5Ac [boundary] <=> Neu5Ac [cytosol]

125. t_Glycerol-3-phosphate
   Glycerol-3-phosphate [boundary] <=> Glycerol-3-phosphate [cytosol]

126. t_H+
   H+ [boundary] <=> H+ [cytosol]

127. t_indol
   indol [boundary] <=> indol [cytosol]

128. t_Nicotinamide ribonucleotide
   Nicotinamide ribonucleotide [boundary] <=> Nicotinamide ribonucleotide [cytosol]

129. t_PAN
   PAN [boundary] <=> PAN [cytosol]

130. t_Pyridoxal phosphate
   Pyridoxal phosphate [boundary] <=> Pyridoxal phosphate [cytosol]

131. t_Zn2+
   Zn2+ [boundary] <=> Zn2+ [cytosol]

132. t_1,2-Diacyl-sn-glycerol dioctadecanoyl
   1,2-Diacyl-sn-glycerol dioctadecanoyl [boundary] <=> 1,2-Diacyl-sn-glycerol dioctadecanoyl [cytosol]

133. t_meso-2,6-Diaminopimelate
   meso-2,6-Diaminopimelate [boundary] <=> meso-2,6-Diaminopimelate [cytosol]

134. t_L-Serine
   L-Serine [boundary] <=> L-Serine [cytosol]

135. t_D-Fructose
   D-Fructose [boundary] <=> D-Fructose [cytosol]

136. t_D-Mannose
   D-Mannose [boundary] <=> D-Mannose [cytosol]

137. t_Cholesterol
   Cholesterol [boundary] <=> Cholesterol [cytosol]

138. t_beta D-Galactose
   beta D-Galactose [boundary] <=> beta D-Galactose [cytosol]

139. t_L-Fucose
   L-Fucose [boundary] <=> L-Fucose [cytosol]

140. t_Arabinan
   Arabinan [boundary] <=> Arabinan [cytosol]

141. t_Starch
   Starch [boundary] <=> Starch [cytosol]

142. t_octanoate
   octanoate [boundary] <=> octanoate [cytosol]

143. t_Melibiose
   Melibiose [boundary] <=> Melibiose [cytosol]

144. t_Amylose
   Amylose [boundary] <=> Amylose [cytosol]

145. t_Raffinose_Melitose
   Melitose [boundary] <=> Melitose [cytosol]

146. t_Isovaleric_acid
   Isovaleric acid [boundary] <=> Isovaleric acid [cytosol]

147. t_H2O2
   H2O2 [boundary] <=> H2O2 [cytosol]

148. NADH dehydrogenase (ubiquinone-8 & 3 protons) (periplasm), EC 1.6.5.3
   NADH [cytosol] + 4 H+ [cytosol] + Ubiquinone-8 [cytosol] => NAD [cytosol] + Ubiquinol-8 [cytosol] + 3 H+ [extracellularC]

149. NADH:ubiquinone oxidoreductase, EC 1.6.5.3, 1.6.99.3
   QH2 [cytosol] => Q [cytosol] + 2 H+ [extracellularC]

150. NADH dehydrogenase (ubiquinone-8 & 4 protons), EC 1.6.5.3
   NADH [cytosol] + 5 H+ [cytosol] + Ubiquinone-8 [cytosol] => NAD [cytosol] + Ubiquinol-8 [cytosol] + 4 H+ [extracellularC]

151. NADH dehydrogenase (methylmenaquinone-7 & 4 protons), EC 1.6.5.3
   NADH [cytosol] + 5 H+ [cytosol] + methylmenaquinone 7 [cytosol] => NAD [cytosol] + methymenaquinol 7 [cytosol] + 4 H+ [extracellularC]

152. NADH dehydrogenase (ubiquinone-8 & 3.5 protons), EC 1.6.5.3
   NADH [cytosol] + 4.5 H+ [cytosol] + Ubiquinone-8 [cytosol] => NAD [cytosol] + Ubiquinol-8 [cytosol] + 3.5 H+ [extracellularC]

153. t_Sulfite
   Sulfite [boundary] <=> Sulfite [cytosol]

Subsystem: Transport